Metabolism of xenobiotics by cytochrome P450 in Enterobacter dykesii
Subsystem of 2797506.3 (emmamglass/ProbioticsAndWomensHealth), a genome-scale metabolic model of Enterobacter dykesii. It holds 20 reactions and 24 genes.
The model file names no subsystems; reactions are grouped by the subsystem or pathway that their identifiers have in BiGG, VMH, KEGG or MetaCyc, so a group may be only a fragment of its pathway.
The model names genes by KEGG entries, such as eau:DI57_07310. These are probably homologs, not this organism's own genes.

reaction | equation | compartment | EC | gene rule | PMID
Trichloroethanol:NAD+ oxidoreductase | Chloral hydrate + NADH + H+ ⇌ Trichloroethanol + H2O + NAD | cytosol | 1.1.1.1 | eau:DI57_07310 or enx:NI40_021845 or enx:NI40_010865 or trb:HB776_05105 or hya:HY04AAS1_1631 or reh:H16_B1699 or reh:H16_B0517 or acac:EYQ97_13520 | -
glutathione-S-transferase | 2,3-Epoxyaflatoxin B1 + GSH ⇌ Aflatoxin B1exo-8,9-epoxide-GSH | cytosol | 2.5.1.18 | thk:CCZ27_17720 or eau:DI57_13010 or rei:IE4771_CH02449 or eau:DI57_09300 or eau:DI57_16915 or ccup:BKK81_23820 or eau:DI57_11700 or thi:THI_2919 or hsi:BOX17_13615 or palh:B1H58_06770 or noe:CLI64_17800 or ecls:LI67_011160 or enx:NI40_015675 or mrm:A7982_02346 or sjp:SJA_C1-19860 or merd:EB233_03965 | -
1,1-Dichloroethylene-Epoxide:Glutathione S-(Chloroepoxyethyl)Transferase [2-(S-Glutathionyl)Acetyl-Chloride-Forming] | 2,2-Dichlorooxirane + GSH ⇌ 2-(S-Glutathionyl)acetyl chloride + H+ + Cl- | cytosol | 2.5.1.18 | thk:CCZ27_17720 or eau:DI57_13010 or rei:IE4771_CH02449 or eau:DI57_09300 or eau:DI57_16915 or ccup:BKK81_23820 or eau:DI57_11700 or thi:THI_2919 or hsi:BOX17_13615 or palh:B1H58_06770 or noe:CLI64_17800 or ecls:LI67_011160 or enx:NI40_015675 or mrm:A7982_02346 or sjp:SJA_C1-19860 or merd:EB233_03965 | -
Trichloroethene:Glutathione S-(1,2-Dichlorovinyl)Transferase | TCE + GSH ⇌ DCVG + H+ + Cl- | cytosol | 2.5.1.18 | thk:CCZ27_17720 or eau:DI57_13010 or rei:IE4771_CH02449 or eau:DI57_09300 or eau:DI57_16915 or ccup:BKK81_23820 or eau:DI57_11700 or thi:THI_2919 or hsi:BOX17_13615 or palh:B1H58_06770 or noe:CLI64_17800 or ecls:LI67_011160 or enx:NI40_015675 or mrm:A7982_02346 or sjp:SJA_C1-19860 or merd:EB233_03965 | -
2-(S-Glutathionyl)Acetyl-Chloride:Glutathione 2-(S-Glutathionyl)Acetyltransferase | GSH + 2-(S-Glutathionyl)acetyl chloride ⇌ 2-(S-Glutathionyl)acetyl glutathione + H+ + Cl- | cytosol | 2.5.1.18 | thk:CCZ27_17720 or eau:DI57_13010 or rei:IE4771_CH02449 or eau:DI57_09300 or eau:DI57_16915 or ccup:BKK81_23820 or eau:DI57_11700 or thi:THI_2919 or hsi:BOX17_13615 or palh:B1H58_06770 or noe:CLI64_17800 or ecls:LI67_011160 or enx:NI40_015675 or mrm:A7982_02346 or sjp:SJA_C1-19860 or merd:EB233_03965 | -
Chloroacetyl-Chloride:Glutathione S-Chloroacetyltransferase | Chloroacetyl chloride + GSH ⇌ S-(2-Chloroacetyl)glutathione + H+ + Cl- | cytosol | 2.5.1.18 | thk:CCZ27_17720 or eau:DI57_13010 or rei:IE4771_CH02449 or eau:DI57_09300 or eau:DI57_16915 or ccup:BKK81_23820 or eau:DI57_11700 or thi:THI_2919 or hsi:BOX17_13615 or palh:B1H58_06770 or noe:CLI64_17800 or ecls:LI67_011160 or enx:NI40_015675 or mrm:A7982_02346 or sjp:SJA_C1-19860 or merd:EB233_03965 | -
1-Nitro-5-Hydroxy-6-Glutathionyl-5,6-Dihydronaphthalene Glutathione-Lyase (Epoxide-Forming) | 1-Nitronaphthalene-5,6-oxide + GSH ⇌ 1-Nitro-5-hydroxy-6-glutathionyl-5,6-dihydronaphthalene | cytosol | 2.5.1.18 | thk:CCZ27_17720 or eau:DI57_13010 or rei:IE4771_CH02449 or eau:DI57_09300 or eau:DI57_16915 or ccup:BKK81_23820 or eau:DI57_11700 or thi:THI_2919 or hsi:BOX17_13615 or palh:B1H58_06770 or noe:CLI64_17800 or ecls:LI67_011160 or enx:NI40_015675 or mrm:A7982_02346 or sjp:SJA_C1-19860 or merd:EB233_03965 | -
1-Nitro-7-Hydroxy-8-Glutathionyl-7,8-Dihydronaphthalene Glutathione-Lyase (Epoxide-Forming) | 1-Nitronaphthalene-7,8-oxide + GSH ⇌ 1-Nitro-7-hydroxy-8-glutathionyl-7,8-dihydronaphthalene | cytosol | 2.5.1.18 | thk:CCZ27_17720 or eau:DI57_13010 or rei:IE4771_CH02449 or eau:DI57_09300 or eau:DI57_16915 or ccup:BKK81_23820 or eau:DI57_11700 or thi:THI_2919 or hsi:BOX17_13615 or palh:B1H58_06770 or noe:CLI64_17800 or ecls:LI67_011160 or enx:NI40_015675 or mrm:A7982_02346 or sjp:SJA_C1-19860 or merd:EB233_03965 | -
2,3-Dihydro-2-S-Glutathionyl-3-Hydroxy Bromobenzene Glutathione-Lyase (Epoxide-Forming) | Bromobenzene-2,3-oxide + GSH ⇌ 2,3-Dihydro-2-S-glutathionyl-3-hydroxy bromobenzene | cytosol | 2.5.1.18 | thk:CCZ27_17720 or eau:DI57_13010 or rei:IE4771_CH02449 or eau:DI57_09300 or eau:DI57_16915 or ccup:BKK81_23820 or eau:DI57_11700 or thi:THI_2919 or hsi:BOX17_13615 or palh:B1H58_06770 or noe:CLI64_17800 or ecls:LI67_011160 or enx:NI40_015675 or mrm:A7982_02346 or sjp:SJA_C1-19860 or merd:EB233_03965 | -
7,8-dihydro-7-hydroxy-8-S-glutathionyl-benzo[a]pyrene hydrolase | Benzo[a]pyrene-cis-7,8-dihydrodiol + GSH ⇌ 7,8-Dihydro-7-hydroxy-8-S-glutathionyl-benzo[a]pyrene + H2O | cytosol | 2.5.1.18 | thk:CCZ27_17720 or eau:DI57_13010 or rei:IE4771_CH02449 or eau:DI57_09300 or eau:DI57_16915 or ccup:BKK81_23820 or eau:DI57_11700 or thi:THI_2919 or hsi:BOX17_13615 or palh:B1H58_06770 or noe:CLI64_17800 or ecls:LI67_011160 or enx:NI40_015675 or mrm:A7982_02346 or sjp:SJA_C1-19860 or merd:EB233_03965 | -
(1S)-Hydroxy-(2S)-Glutathionyl-1,2-Dihydronaphthalene Glutathione-Lyase (Epoxide-Forming) | (1S,2R)-Naphthalene epoxide + GSH ⇌ (1S)-Hydroxy-(2S)-glutathionyl-1,2-dihydronaphthalene | cytosol | 2.5.1.18 | thk:CCZ27_17720 or eau:DI57_13010 or rei:IE4771_CH02449 or eau:DI57_09300 or eau:DI57_16915 or ccup:BKK81_23820 or eau:DI57_11700 or thi:THI_2919 or hsi:BOX17_13615 or palh:B1H58_06770 or noe:CLI64_17800 or ecls:LI67_011160 or enx:NI40_015675 or mrm:A7982_02346 or sjp:SJA_C1-19860 or merd:EB233_03965 | -
S-(2,2-Dichloro-1-Hydroxy)Ethyl-Glutathione 2,2-Dichloroacetaldehyde-Lyase (Glutathione-Forming) | 2,2-Dichloroacetaldehyde + GSH ⇌ S-(2,2-Dichloro-1-hydroxy)ethyl glutathione | cytosol | 2.5.1.18 | thk:CCZ27_17720 or eau:DI57_13010 or rei:IE4771_CH02449 or eau:DI57_09300 or eau:DI57_16915 or ccup:BKK81_23820 or eau:DI57_11700 or thi:THI_2919 or hsi:BOX17_13615 or palh:B1H58_06770 or noe:CLI64_17800 or ecls:LI67_011160 or enx:NI40_015675 or mrm:A7982_02346 or sjp:SJA_C1-19860 or merd:EB233_03965 | -
4,5-Dihydro-4-Hydroxy-5-S-Glutathionyl-Benzo[A]Pyrene Glutathione-Lyase (Epoxide-Forming) | Benzo[a]pyrene-4,5-oxide + GSH ⇌ 4,5-Dihydro-4-hydroxy-5-S-glutathionyl-benzo[a]pyrene | cytosol | 2.5.1.18 | thk:CCZ27_17720 or eau:DI57_13010 or rei:IE4771_CH02449 or eau:DI57_09300 or eau:DI57_16915 or ccup:BKK81_23820 or eau:DI57_11700 or thi:THI_2919 or hsi:BOX17_13615 or palh:B1H58_06770 or noe:CLI64_17800 or ecls:LI67_011160 or enx:NI40_015675 or mrm:A7982_02346 or sjp:SJA_C1-19860 or merd:EB233_03965 | -
2-Bromoacetaldehyde:Glutathione S-(Formylmethyl)Transferase | 2-Bromoacetaldehyde + GSH ⇌ HBr + S-(Formylmethyl)glutathione + H+ | cytosol | 2.5.1.18 | thk:CCZ27_17720 or eau:DI57_13010 or rei:IE4771_CH02449 or eau:DI57_09300 or eau:DI57_16915 or ccup:BKK81_23820 or eau:DI57_11700 or thi:THI_2919 or hsi:BOX17_13615 or palh:B1H58_06770 or noe:CLI64_17800 or ecls:LI67_011160 or enx:NI40_015675 or mrm:A7982_02346 or sjp:SJA_C1-19860 or merd:EB233_03965 | -
1,2-Dibromoethane:Glutathione Ethylenetransferase | 1,2-Dibromoethane + GSH ⇌ Glutathione episulfonium ion + H+ + 2 HBr | cytosol | 2.5.1.18 | thk:CCZ27_17720 or eau:DI57_13010 or rei:IE4771_CH02449 or eau:DI57_09300 or eau:DI57_16915 or ccup:BKK81_23820 or eau:DI57_11700 or thi:THI_2919 or hsi:BOX17_13615 or palh:B1H58_06770 or noe:CLI64_17800 or ecls:LI67_011160 or enx:NI40_015675 or mrm:A7982_02346 or sjp:SJA_C1-19860 or merd:EB233_03965 | -
(1R)-Glutathionyl-(2R)-Hydroxy-1,2-Dihydronaphthalene Glutathione-Lyase (Epoxide-Forming) | GSH + (1S,2R)-Naphthalene epoxide ⇌ (1R)-Glutathionyl-(2R)-hydroxy-1,2-dihydronaphthalene | cytosol | 2.5.1.18 | thk:CCZ27_17720 or eau:DI57_13010 or rei:IE4771_CH02449 or eau:DI57_09300 or eau:DI57_16915 or ccup:BKK81_23820 or eau:DI57_11700 or thi:THI_2919 or hsi:BOX17_13615 or palh:B1H58_06770 or noe:CLI64_17800 or ecls:LI67_011160 or enx:NI40_015675 or mrm:A7982_02346 or sjp:SJA_C1-19860 or merd:EB233_03965 | -
3,4-Dihydro-3-Hydroxy-4-S-Glutathionyl Bromobenzene Glutathione-Lyase (Epoxide-Forming) | Bromobenzene-3,4-oxide + GSH ⇌ 3,4-Dihydro-3-hydroxy-4-S-glutathionyl bromobenzene | cytosol | 2.5.1.18 | thk:CCZ27_17720 or eau:DI57_13010 or rei:IE4771_CH02449 or eau:DI57_09300 or eau:DI57_16915 or ccup:BKK81_23820 or eau:DI57_11700 or thi:THI_2919 or hsi:BOX17_13615 or palh:B1H58_06770 or noe:CLI64_17800 or ecls:LI67_011160 or enx:NI40_015675 or mrm:A7982_02346 or sjp:SJA_C1-19860 or merd:EB233_03965 | -
1-Nitro-5-Glutathionyl-6-Hydroxy-5,6-Dihydronaphthalene Glutathione-Lyase (Epoxide-Forming) | GSH + 1-Nitronaphthalene-5,6-oxide ⇌ 1-Nitro-5-glutathionyl-6-hydroxy-5,6-dihydronaphthalene | cytosol | 2.5.1.18 | thk:CCZ27_17720 or eau:DI57_13010 or rei:IE4771_CH02449 or eau:DI57_09300 or eau:DI57_16915 or ccup:BKK81_23820 or eau:DI57_11700 or thi:THI_2919 or hsi:BOX17_13615 or palh:B1H58_06770 or noe:CLI64_17800 or ecls:LI67_011160 or enx:NI40_015675 or mrm:A7982_02346 or sjp:SJA_C1-19860 or merd:EB233_03965 | -
(1R)-Hydroxy-(2R)-Glutathionyl-1,2-Dihydronaphthalene Glutathione-Lyase (Epoxide-Forming) | (1R,2S)-Naphthalene epoxide + GSH ⇌ (1R)-Hydroxy-(2R)-glutathionyl-1,2-dihydronaphthalene | cytosol | 2.5.1.18 | thk:CCZ27_17720 or eau:DI57_13010 or rei:IE4771_CH02449 or eau:DI57_09300 or eau:DI57_16915 or ccup:BKK81_23820 or eau:DI57_11700 or thi:THI_2919 or hsi:BOX17_13615 or palh:B1H58_06770 or noe:CLI64_17800 or ecls:LI67_011160 or enx:NI40_015675 or mrm:A7982_02346 or sjp:SJA_C1-19860 or merd:EB233_03965 | -
1-Nitro-7-Glutathionyl-8-Hydroxy-7,8-Dihydronaphthalene Glutathione-Lyase (Epoxide-Forming) | GSH + 1-Nitronaphthalene-7,8-oxide ⇌ 1-Nitro-7-glutathionyl-8-hydroxy-7,8-dihydronaphthalene | cytosol | 2.5.1.18 | thk:CCZ27_17720 or eau:DI57_13010 or rei:IE4771_CH02449 or eau:DI57_09300 or eau:DI57_16915 or ccup:BKK81_23820 or eau:DI57_11700 or thi:THI_2919 or hsi:BOX17_13615 or palh:B1H58_06770 or noe:CLI64_17800 or ecls:LI67_011160 or enx:NI40_015675 or mrm:A7982_02346 or sjp:SJA_C1-19860 or merd:EB233_03965 | -

Genes: eau:DI57_07310, enx:NI40_021845, enx:NI40_010865, trb:HB776_05105, hya:HY04AAS1_1631, reh:H16_B1699, reh:H16_B0517, acac:EYQ97_13520, thk:CCZ27_17720, eau:DI57_13010, rei:IE4771_CH02449, eau:DI57_09300, eau:DI57_16915, ccup:BKK81_23820, eau:DI57_11700, thi:THI_2919, hsi:BOX17_13615, palh:B1H58_06770, noe:CLI64_17800, ecls:LI67_011160, enx:NI40_015675, mrm:A7982_02346, sjp:SJA_C1-19860, merd:EB233_03965